N-Glycan biosynthesis - Plasmodium berghei
KEGG pathway pbe00510
Organism: Plasmodium berghei (Eukaryotes > Protists > Alveolates > Apicomplexans)
Genes are placed on KEGG's reference pathway by orthology. The organism may not use every step.
Class: Metabolism > Glycan biosynthesis and metabolism

Reactions:
  Dolichyl phosphate => N-Acetyl-D-glucosaminyldiphosphodolichol. UDP-N-acetyl-alpha-D-glucosamine + Dolichyl phosphate <=> UMP + N-Acetyl-D-glucosaminyldiphosphodolichol (R05969, EC 2.7.8.15). Catalysed by UDP-N-acetylglucosamine--dolichyl-phosphate N-acetylglucosaminephosphotransferase: PBANKA_1217300 (55151023).
  N-Acetyl-D-glucosaminyldiphosphodolichol => N,N'-Chitobiosyldiphosphodolichol. UDP-N-acetyl-D-glucosamine + N-Acetyl-D-glucosaminyldiphosphodolichol <=> UDP + N,N'-Chitobiosyldiphosphodolichol (R05970, EC 2.4.1.141). Catalysed by beta-1,4-N-acetylglucosaminyltransferase: PBANKA_1224300 (55151093); beta-1,4-N-acetylglucosaminyltransferase: PBANKA_0308400 (55148007).
  (Glc)3 (GlcNAc)2 (Man)9 (PP-Dol)1 + Protein asparagine => Dolichyl diphosphate + (Glc)3 (GlcNAc)2 (Man)9 (Asn)1. Protein asparagine + G00008 <=> Dolichyl diphosphate + G00009 (R05976, EC 2.4.99.18). Catalysed by dolichyl-diphosphooligosaccharide---protein glycosyltransferase: PBANKA_0931400 (55149769); dolichyl-diphosphooligosaccharide---protein glycosyltransferase subunit DAD1/OST2: PBANKA_0210900 (55147864); dolichyl-diphosphooligosaccharide---protein glycosyltransferase subunit DDOST/WBP1: PBANKA_0820500 (55149277).
  Dolichol => Dolichyl phosphate. CTP + Dolichol <=> CDP + Dolichyl phosphate (R01018, EC 2.7.1.108). Catalysed by dolichol kinase: PBANKA_0203750 (55147792).
  GDP-mannose + Dolichyl phosphate => Dolichyl phosphate D-mannose. GDP-mannose + Dolichyl phosphate <=> GDP + Dolichyl phosphate D-mannose (R01009, EC 2.4.1.83). Catalysed by dolichol-phosphate mannosyltransferase: PBANKA_0907400 (55149527).
  Polyprenol => Dolichol. Dolichol + NADP+ <=> Polyprenol + NADPH + H+ (R12299, EC 1.3.1.94). Catalysed by 3-oxo-5-alpha-steroid 4-dehydrogenase 3 / polyprenol reductase: PBANKA_1319600 (55151537).
  ditrans,polycis-Polyprenal => Dolichal. Dolichal + NADP+ <=> ditrans,polycis-Polyprenal + NADPH + H+ (R13444, EC 1.3.1.94). Catalysed by 3-oxo-5-alpha-steroid 4-dehydrogenase 3 / polyprenol reductase: PBANKA_1319600.
